Organism: Vanilla planifolia
Source: MapMan bin assignment (PLAZA 5.0)

Genes assigned to this bin (1):
- HPP92_015008

MapMan bin: Protein homeostasis > ubiquitin-proteasome system > 26S proteasome > 20S core particle > alpha-type components > component alpha type-4
Identifier: 19.2.5.1.1.4
Parent bin: Protein homeostasis > ubiquitin-proteasome system > 26S proteasome > 20S core particle > alpha-type components
